A KEGG organism pathway
Organism: Lentisphaera profundi (Prokaryotes > Bacteria > Lentisphaerota > Lentisphaera)
Derived from the reference map by orthology, which does not show that the pathway is active here.
Only part of this genome's gene assignments is listed here.

[Reactions]
1-Hydroxymethylnaphthalene => 1-Naphthaldehyde. 1-Hydroxymethylnaphthalene + NAD+ <=> 1-Naphthaldehyde + NADH + H+ (R06917, EC 1.1.1.1). Catalysed by S-(hydroxymethyl)glutathione dehydrogenase / alcohol dehydrogenase: PQO03_03125.
(2-Naphthyl)methanol => 2-Naphthaldehyde. (2-Naphthyl)methanol + NAD+ <=> 2-Naphthaldehyde + NADH + H+ (R06927, EC 1.1.1.1). Catalysed by S-(hydroxymethyl)glutathione dehydrogenase / alcohol dehydrogenase: PQO03_03125.

Name of this pathway: Naphthalene degradation - Lentisphaera profundi
KEGG pathway lpro00626
Class: Metabolism > Xenobiotics biodegradation and metabolism
